Efferocytosis - Papilio polytes (common Mormon)
KEGG pathway ppot04148
Organism: Papilio polytes (common Mormon) (Eukaryotes > Animals > Insects > Lepidoptera)
Derived from the reference map by orthology, which does not show that the pathway is active here.
Class: Cellular Processes > Transport and catabolism

[Interactions and regulation (reference wiring, genes placed by orthology)]
106107466 [ANO4] group (106107466 [ANO4], 106107908 [ANO5], 106107909 [ANO5], 106107912 [ANO5]) changes state to Phosphatidylserine.
106102897 [XKR4_6_7] changes state to Phosphatidylserine.
106106787 [ATP11] binds CDC50.
106106787 [ATP11] changes state to Phosphatidylserine.
drpr binds ced-6.
ced-6 activates Mtl/RhoL/106107275 [RAC1].
hop phosphorylates rl.
Dsor1 phosphorylates rl.
Rab5 binds Vps11 group (Vps11, Vps16A, dor, car).
Mkp3 inhibits rl.
CaMKII phosphorylates P38mapk.
P38mapk phosphorylates MAPk-Ak2.
Vps16A group (Vps11, Vps16A, dor, car, Vps39, lt) binds Rab7.

[Genes]
ICE (106099858): caspase-3-like [K04397; EC 3.4.22.60]
Caspase1 (106109364): caspase-1 [K04397; EC 3.4.22.60]
106109649: sphingosine kinase 1-like [K04718; EC 2.7.1.91]
iPLA2-VIA (106109842): uncharacterized protein LOC106109842 isoform X1 [K16343; EC 3.1.1.4]
106104922: ADAM 17-like protease [K06059; EC 3.4.24.86]
kuz (106103498): disintegrin and metalloproteinase domain-containing protein 10-like [K06704; EC 3.4.24.81]
106111711: disintegrin and metalloproteinase domain-containing protein 10-like [K06704; EC 3.4.24.81]
106103842: endothelial PAS domain-containing protein 1-like isoform X1 [K08268]
tgo (106100671): aryl hydrocarbon receptor nuclear translocator homolog [K09097]
hop (106102512): tyrosine-protein kinase hopscotch [K04447; EC 2.7.10.2]
rl (106109111): mitogen-activated protein kinase 1-like [K04371; EC 2.7.11.24]
Dsor1 (106104858): dual specificity mitogen-activated protein kinase kinase dSOR1 [K04368; EC 2.7.12.2]
CrebB (106109403): cyclic AMP response element-binding protein B isoform X1 [K05870]
CaMKII (106105520): calcium/calmodulin-dependent protein kinase type II alpha chain [K04515; EC 2.7.11.17]
P38mapk (106099328): mitogen-activated protein kinase 14B-like isoform X1 [K04441; EC 2.7.11.24]
MAPk-Ak2 (106106959): MAP kinase-activated protein kinase 2 [K04443; EC 2.7.11.1]
Mkp3 (106100219): dual specificity protein phosphatase Mpk3 isoform X1 [K04459; EC 3.1.3.16, 3.1.3.48]
106107466: anoctamin-9-like isoform X1 [K19499]
106107908: anoctamin-9-like isoform X1 [K19480]
106107909: anoctamin-9-like isoform X1 [K19480]
106107912: anoctamin-9-like isoform X1 [K19480]
106102897: XK-related protein 6 [K26811]
106106787: probable phospholipid-transporting ATPase IF [K26934; EC 7.6.2.1]
CDC50 (106108473): cell cycle control protein 50A isoform X1 [K26935]
Fak (106111709): focal adhesion kinase 1-like [K05725; EC 2.7.10.2]
Crk (106111361): adapter molecule Crk isoform X1 [K04438]
Ced-12 (106111637): engulfment and cell motility protein 1 [K12366]
Mtl (106104240): ras-related C3 botulinum toxin substrate 1 [K04392]
106107275: ras-related C3 botulinum toxin substrate 2 [K04392]
RhoL (106111235): ras-like GTP-binding protein RhoL [K04392]
Crt (106101552): calreticulin [K08057]
drpr (106103462): multiple epidermal growth factor-like domains protein 6 [K24068]
ced-6 (106101879): PTB domain-containing adapter protein ced-6 [K23285]
Rab5 (106109968): ras-related protein Rab-5B [K07888]
Vps11 (106105221): vacuolar protein sorting-associated protein 11 homolog [K20179]
Vps16A (106102755): vacuolar protein sorting-associated protein 16 homolog [K20180]
dor (106107338): vacuolar protein sorting-associated protein 18 homolog [K20181]
car (106109772): vacuolar protein sorting-associated protein 33A [K20182]
Rab14 (106099506): ras-related protein Rab-14 [K07881]
Vps39 (106104376): vam6/Vps39-like protein [K20183]
lt (106107138): vacuolar protein sorting-associated protein 41 homolog [K20184]
Rab7 (106108118): ras-related protein Rab-7a [K07897; EC 3.6.5.2]
arg (106107887): arginase, hepatic isoform X1 [K01476; EC 3.5.3.1]
106102875: ornithine decarboxylase 1-like [K01581; EC 4.1.1.17]
106104966: ornithine decarboxylase 2-like [K01581; EC 4.1.1.17]
whd (106110098): carnitine O-palmitoyltransferase 1, liver isoform [K08765; EC 2.3.1.21]
RFeSP (106101302): cytochrome b-c1 complex subunit Rieske, mitochondrial [K00411; EC 7.1.1.8]
106102740: cytochrome b-c1 complex subunit Rieske, mitochondrial-like [K00411; EC 7.1.1.8]
exd (106107993): homeobox protein extradenticle isoform X1 [K09355]
106102152: lipase 3-like [K01052; EC 3.1.1.13]
106102781: gastric triacylglycerol lipase-like [K01052; EC 3.1.1.13]
106102784: lipase 3-like [K01052; EC 3.1.1.13]
106102785: gastric triacylglycerol lipase-like [K01052; EC 3.1.1.13]
106102786: lipase member J-like [K01052; EC 3.1.1.13]
106102856: lipase 3-like [K01052; EC 3.1.1.13]
106102863: lipase 3-like [K01052; EC 3.1.1.13]
106103739: lipase 3-like [K01052; EC 3.1.1.13]
106104545: lipase 3-like [K01052; EC 3.1.1.13]
106104576: lipase 3-like [K01052; EC 3.1.1.13]
106105355: gastric triacylglycerol lipase-like [K01052; EC 3.1.1.13]
106105757: lipase 3-like [K01052; EC 3.1.1.13]
106106934: gastric triacylglycerol lipase-like [K01052; EC 3.1.1.13]
106107601: lipase 1-like [K01052; EC 3.1.1.13]
106107602: lipase 1-like [K01052; EC 3.1.1.13]
106107603: lipase 1-like [K01052; EC 3.1.1.13]
106107783: lipase 1-like [K01052; EC 3.1.1.13]
106110073: lipase 3-like [K01052; EC 3.1.1.13]
106110074: uncharacterized protein LOC106110074 [K01052; EC 3.1.1.13]
106101408: group XV phospholipase A2-like [K06129; EC 3.1.1.5]
106102999: solute carrier family 2, facilitated glucose transporter member 1-like [K07299]
106106304: glucose transporter type 1-like [K07299]
106110205: glucose transporter type 1-like [K07299]
csw (106105001): tyrosine-protein phosphatase corkscrew-like [K07293; EC 3.1.3.48]
106110100: tyrosine-protein phosphatase non-receptor type 11-like [K07293; EC 3.1.3.48]
106107910: anoctamin-9-like isoform X1
